EMBL GEMs Leptospira santarosai serovar Shermani str LT 821: Tyrosine, Tryptophan, and Phenylalanine Metabolism
Organism: Leptospira santarosai serovar Shermani str LT 821
19 reactions and 22 genes.
The model file names no subsystems; reactions are grouped by the subsystem or pathway that their identifiers have in BiGG, VMH, KEGG or MetaCyc, so a group may be only a fragment of its pathway.

reaction | equation | compartment | EC | gene rule | PMID
3-deoxy-D-arabino-heptulosonate 7-phosphate synthetase | D-Erythrose 4-phosphate + H2O + Phosphoenolpyruvate → 2-Dehydro-3-deoxy-D-arabino-heptonate 7-phosphate + Phosphate | cytosol | 2.5.1.54 | WP_004460732.1 | -
3-dehydroquinate synthase | 2-Dehydro-3-deoxy-D-arabino-heptonate 7-phosphate → 3-Dehydroquinate + Phosphate | cytosol | 4.2.3.4 | WP_016551996.1 | -
3-dehydroquinate dehydratase, irreversible | 3-Dehydroquinate → 3-Dehydroshikimate + H2O | cytosol | 4.2.1.10 | WP_004461569.1 | -
Shikimate dehydrogenase | 3-Dehydroshikimate + H+ + Nicotinamide adenine dinucleotide phosphate - reduced ⇌ Nicotinamide adenine dinucleotide phosphate + Shikimate | cytosol | 1.1.1.282 | WP_004459051.1 | -
Shikimate kinase | ATP + Shikimate → ADP + H+ + Shikimate 5-phosphate | cytosol | 2.7.1.71 | WP_004459682.1 | -
3-phosphoshikimate 1-carboxyvinyltransferase | Phosphoenolpyruvate + Shikimate 5-phosphate ⇌ 5-O-(1-Carboxyvinyl)-3-phosphoshikimate + Phosphate | cytosol | 2.5.1.19 | WP_004458295.1 | -
Chorismate synthase | 5-O-(1-Carboxyvinyl)-3-phosphoshikimate → Chorismate + Phosphate | cytosol | 4.2.3.5 | WP_004459273.1 | -
Anthranilate synthase | Chorismate + L-Glutamine → Anthranilate + L-Glutamate + H+ + Pyruvate | cytosol | 4.1.3.27 | WP_004458926.1 or (WP_004458926.1 and WP_004476879.1) | -
Anthranilate phosphoribosyltransferase | Anthranilate + 5-Phospho-alpha-D-ribose 1-diphosphate → Diphosphate + N-(5-Phospho-D-ribosyl)anthranilate | cytosol | 2.4.2.18 | WP_004458926.1 or WP_004461418.1 | -
Phosphoribosylanthranilate isomerase (irreversible) | N-(5-Phospho-D-ribosyl)anthranilate → 1-(2-Carboxyphenylamino)-1-deoxy-D-ribulose 5-phosphate | cytosol | 5.3.1.24 | WP_004458107.1 or WP_004460240.1 | -
Indole-3-glycerol-phosphate synthase | 1-(2-Carboxyphenylamino)-1-deoxy-D-ribulose 5-phosphate + H+ → C'-(3-Indolyl)-glycerol 3-phosphate + CO2 + H2O | cytosol | 4.1.1.48 | WP_004458107.1 | -
Tryptophan synthase (indoleglycerol phosphate) | C'-(3-Indolyl)-glycerol 3-phosphate + L-Serine → Glyceraldehyde 3-phosphate + H2O + L-Tryptophan | cytosol | 4.2.1.20 | WP_004461486.1 and WP_004461487.1 | -
Tryptophan synthase (indoleglycerol phosphate) | C'-(3-Indolyl)-glycerol 3-phosphate → Glyceraldehyde 3-phosphate + Indole | cytosol | 4.2.1.20 | WP_004461487.1 | -
Tryptophan synthase (indole) | Indole + L-Serine → H2O + L-Tryptophan | cytosol | 4.2.1.20 | WP_004461486.1 | -
Phenylalanine transaminase | 2-Oxoglutarate + L-Phenylalanine ⇌ L-Glutamate + Phenylpyruvate | cytosol | 2.6.1.9 | WP_004457908.1 or WP_004459136.1 or WP_004460208.1 or WP_004461970.1 or WP_004462049.1 or WP_004462136.1 | -
Tyrosine transaminase | 2-Oxoglutarate + L-Tyrosine ⇌ 3-(4-Hydroxyphenyl)pyruvate + L-Glutamate | cytosol | 2.6.1.1, 2.6.1.5, 2.6.1.57 | WP_004457908.1 or WP_004459136.1 or WP_004460208.1 or WP_004461970.1 or WP_004462049.1 or WP_004462136.1 | -
Chorismate mutase | Chorismate → Prephenate | cytosol | 5.4.99.5 | WP_004458298.1 or WP_004460732.1 | -
Prephenate dehydrogenase | Nicotinamide adenine dinucleotide + Prephenate → 3-(4-Hydroxyphenyl)pyruvate + CO2 + Nicotinamide adenine dinucleotide - reduced | cytosol | 1.3.1.12 | WP_004458295.1 or WP_004458296.1 | -
Prephenate dehydratase | H+ + Prephenate → CO2 + H2O + Phenylpyruvate | cytosol | 4.2.1.91 | WP_004458298.1 | -